L-homocysteine biosynthesis in Flagellimonas alvinocaridis

Class: Amino-acid biosynthesis. Proteins placed by automatic annotation (unreviewed entries).

Sub-pathway: L-homocysteine from S-adenosyl-L-homocysteine
Step 1 of 1: adenosylhomocysteinase (EC 3.13.2.1). Genes: ahcY (EZV76_04295, A0A4S8RWA3)
  S-adenosyl-L-homocysteine + H2O = L-homocysteine + adenosine [RHEA:21708]
